A KEGG organism pathway
Organism: Aggregatibacter actinomycetemcomitans D11S-1 (Prokaryotes > Bacteria > other Gammaproteobacteria > Aggregatibacter)
Derived from the reference map by orthology, which does not show that the pathway is active here.

Reaction sequence 1 (genes listed for only part of it)
1) D-Glyceraldehyde 3-phosphate + Pyruvate <=> 1-Deoxy-D-xylulose 5-phosphate. Pyruvate + D-Glyceraldehyde 3-phosphate <=> 1-Deoxy-D-xylulose 5-phosphate + CO2 (R05636, EC 2.2.1.7). Catalysed by 1-deoxy-D-xylulose-5-phosphate synthase: D11S_1286.
2) 1-Deoxy-D-xylulose 5-phosphate => 2-C-Methyl-D-erythritol 4-phosphate. 2-C-Methyl-D-erythritol 4-phosphate + NADP+ <=> 1-Deoxy-D-xylulose 5-phosphate + NADPH + H+ (R05688, EC 1.1.1.267). Catalysed by 1-deoxy-D-xylulose-5-phosphate reductoisomerase: D11S_0244.
3) 2-C-Methyl-D-erythritol 4-phosphate => 4-(Cytidine 5'-diphospho)-2-C-methyl-D-erythritol. 2-C-Methyl-D-erythritol 4-phosphate + CTP <=> 4-(Cytidine 5'-diphospho)-2-C-methyl-D-erythritol + Diphosphate (R05633, EC 2.7.7.60). Catalysed by 2-C-methyl-D-erythritol 4-phosphate cytidylyltransferase: D11S_0370.
4) 4-(Cytidine 5'-diphospho)-2-C-methyl-D-erythritol => 2-Phospho-4-(cytidine 5'-diphospho)-2-C-methyl-D-erythritol. 4-(Cytidine 5'-diphospho)-2-C-methyl-D-erythritol + ATP <=> 2-Phospho-4-(cytidine 5'-diphospho)-2-C-methyl-D-erythritol + ADP (R05634, EC 2.7.1.148). Catalysed by 4-diphosphocytidyl-2-C-methyl-D-erythritol kinase: D11S_1783.
5) 2-Phospho-4-(cytidine 5'-diphospho)-2-C-methyl-D-erythritol => 2-C-Methyl-D-erythritol 2,4-cyclodiphosphate. 2-Phospho-4-(cytidine 5'-diphospho)-2-C-methyl-D-erythritol <=> 2-C-Methyl-D-erythritol 2,4-cyclodiphosphate + CMP (R05637, EC 4.6.1.12). Catalysed by 2-C-methyl-D-erythritol 2,4-cyclodiphosphate synthase: ispF (D11S_0371).
6) 2-C-Methyl-D-erythritol 2,4-cyclodiphosphate => 1-Hydroxy-2-methyl-2-butenyl 4-diphosphate. 2-C-Methyl-D-erythritol 2,4-cyclodiphosphate + 2 Reduced ferredoxin <=> 1-Hydroxy-2-methyl-2-butenyl 4-diphosphate + H2O + 2 Oxidized ferredoxin (R08689, EC 1.17.7.1). Catalysed by (E)-4-hydroxy-3-methylbut-2-enyl-diphosphate synthase: D11S_2030. Alternatively: 1-Hydroxy-2-methyl-2-butenyl 4-diphosphate + H2O + Oxidized flavodoxin <=> 2-C-Methyl-D-erythritol 2,4-cyclodiphosphate + Reduced flavodoxin (R10859, EC 1.17.7.3). Catalysed by (E)-4-hydroxy-3-methylbut-2-enyl-diphosphate synthase: D11S_2030.
7) 1-Hydroxy-2-methyl-2-butenyl 4-diphosphate => Isopentenyl diphosphate. 1-Hydroxy-2-methyl-2-butenyl 4-diphosphate + 2 Reduced ferredoxin + 2 H+ <=> Isopentenyl diphosphate + 2 Oxidized ferredoxin + H2O (R05884, EC 1.17.7.4). Catalysed by 4-hydroxy-3-methylbut-2-en-1-yl diphosphate reductase: ispH (D11S_1928).
8) Isopentenyl diphosphate <=> Dimethylallyl diphosphate. Reaction R01123. No gene is listed for this step.

Reaction sequence 2 (genes listed for only part of it)
1) Dimethylallyl diphosphate + Isopentenyl diphosphate => Geranyl diphosphate. Dimethylallyl diphosphate + Isopentenyl diphosphate <=> Diphosphate + Geranyl diphosphate (R01658, EC 2.5.1.1). Catalysed by farnesyl diphosphate synthase: D11S_1287.
2) Geranyl diphosphate + Isopentenyl diphosphate => trans,trans-Farnesyl diphosphate. Geranyl diphosphate + Isopentenyl diphosphate <=> Diphosphate + trans,trans-Farnesyl diphosphate (R02003, EC 2.5.1.10). Catalysed by farnesyl diphosphate synthase: D11S_1287.
3) trans,trans-Farnesyl diphosphate + Isopentenyl diphosphate => Geranylgeranyl diphosphate. Reaction R02061. No gene is listed for this step.

Further reactions
Acetyl-CoA <=> Acetoacetyl-CoA. 2 Acetyl-CoA <=> CoA + Acetoacetyl-CoA (R00238, EC 2.3.1.9). Catalysed by acetyl-CoA C-acetyltransferase: D11S_0080.
1-Hydroxy-2-methyl-2-butenyl 4-diphosphate => Dimethylallyl diphosphate. Dimethylallyl diphosphate + 2 Oxidized ferredoxin + H2O <=> 1-Hydroxy-2-methyl-2-butenyl 4-diphosphate + 2 Reduced ferredoxin + 2 H+ (R08210, EC 1.17.7.4). Catalysed by 4-hydroxy-3-methylbut-2-en-1-yl diphosphate reductase: ispH.
trans,trans-Farnesyl diphosphate => di-trans,poly-cis-Undecaprenyl diphosphate. trans,trans-Farnesyl diphosphate + 8 Isopentenyl diphosphate <=> di-trans,poly-cis-Undecaprenyl diphosphate + 8 Diphosphate (R06447, EC 2.5.1.31). Catalysed by undecaprenyl diphosphate synthase: D11S_0245.
trans,trans-Farnesyl diphosphate => all-trans-Octaprenyl diphosphate. trans,trans-Farnesyl diphosphate + 5 Isopentenyl diphosphate <=> all-trans-Octaprenyl diphosphate + 5 Diphosphate (R09248, EC 2.5.1.90). Catalysed by octaprenyl-diphosphate synthase: D11S_1873.

Name of this pathway: Terpenoid backbone biosynthesis - Aggregatibacter actinomycetemcomitans D11S-1
KEGG pathway aat00900
Class: Metabolism > Metabolism of terpenoids and polyketides
